L-threonine degradation via propanoate pathway in Clostridium frigidicarnis

Class: Amino-acid degradation. Proteins placed by automatic annotation (unreviewed entries).

Sub-pathway: propanoate from L-threonine
Step 1 of 4: threonine ammonia-lyase (EC 4.3.1.19). Genes: SAMN04488528_10686 (A0A1I1B5Q5)
  L-threonine = 2-oxobutanoate + NH4(+) [RHEA:22108]
